Coenzyme A biosynthesis in Streptomyces sioyaensis

Class: Cofactor biosynthesis. Proteins placed by automatic annotation (unreviewed entries).

Sub-pathway: CoA from (R)-pantothenate
Step 1 of 5: pantothenate kinase (EC 2.7.1.33). Genes: coaX (EST54_17250, A0A4Q1QUA7), coaA (EST54_12150, A0A4Q1R427)
  (R)-pantothenate + ATP = (R)-4'-phosphopantothenate + ADP + H(+) [RHEA:16373]
Step 3 of 5: phosphopantothenoylcysteine decarboxylase (EC 4.1.1.36); phosphopantothenate--cysteine ligase (CTP) (EC 6.3.2.5). Genes: coaBC (EST54_03885, A0A4Q1RA08)
  N-[(R)-4-phosphopantothenoyl]-L-cysteine + H(+) = (R)-4'-phosphopantetheine + CO2 [RHEA:16793]
  (R)-4'-phosphopantothenate + L-cysteine + CTP = N-[(R)-4-phosphopantothenoyl]-L-cysteine + CMP + diphosphate + H(+) [RHEA:19397]
Step 4 of 5: pantetheine-phosphate adenylyltransferase (EC 2.7.7.3). Genes: coaD (EST54_22715, A0A4Q1QWK9)
  (R)-4'-phosphopantetheine + ATP + H(+) = 3'-dephospho-CoA + diphosphate [RHEA:19801]
Step 5 of 5: dephospho-CoA kinase (EC 2.7.1.24). Genes: coaE (EST54_33680, A0A4V1NNI9)
  3'-dephospho-CoA + ATP = ADP + CoA + H(+) [RHEA:18245]
